Butanoate metabolism in Chryseobacterium hispalense DSM 25574
Subsystem of EMBL GEMs Chryseobacterium hispalense DSM 25574, a genome-scale metabolic model of Chryseobacterium hispalense DSM 25574. It holds 3 reactions and 4 genes.
The model file names no subsystems; reactions are grouped by the subsystem or pathway that their identifiers have in BiGG, VMH, KEGG or MetaCyc, so a group may be only a fragment of its pathway.

1. Acetoin dehydrogenase, EC 1.1.1.303
   NAD+ + R Acetoin -> H+ + NADH + Diacetyl  (cytosol)
   Genes: WP_029293768.1

2. Acetoin dehydrogenase
   NADP+ + R Acetoin -> H+ + NADPH + Diacetyl  (cytosol)
   Genes: WP_029293768.1

3. HCO3 equilibration reaction, EC 4.2.1.1
   CO2 + H2O <-> H+ + Bicarbonate  (cytosol)
   Genes: WP_029295804.1 or WP_029297980.1 or WP_029297982.1 (can also be spontaneous)